Protein degradation > 26S proteasome > regulatory particle > non-ATPase subunits > RPN2 regulatory component
Arabidopsis thaliana, MapMan bin assignment (Mercator4 X4, Ensembl Plants 39)

Identifier: 19.2.2.2.2
Parent bin: Protein degradation > 26S proteasome > regulatory particle > non-ATPase subunits

Genes assigned to this bin (1):
- AT1G04810 (26S proteasome regulatory complex, non-ATPase subcomplex, Rpn2/Psmd1 subunit)
